CDP-diacylglycerol biosynthesis in Oryza meridionalis

Class: Phospholipid metabolism. Proteins placed by automatic annotation (unreviewed entries).

Sub-pathway: CDP-diacylglycerol from sn-glycerol 3-phosphate
Step 1 of 3: glycerol-3-phosphate 1-O-acyltransferase (EC 2.3.1.15). Genes: OMERI10G15140 (A0A0E0F127)
  sn-glycerol 3-phosphate + an acyl-CoA = a 1-acyl-sn-glycero-3-phosphate + CoA [RHEA:15325]
Step 2 of 3: 1-acylglycerol-3-phosphate O-acyltransferase (EC 2.3.1.51). Genes: OMERI01G30120 (A0A0E0C8K0), OMERI11G17070 (A0A0E0F7X1), OMERI12G12290 (A0A0E0FDP3)
  a 1-acyl-sn-glycero-3-phosphate + an acyl-CoA = a 1,2-diacyl-sn-glycero-3-phosphate + CoA [RHEA:19709]
Step 3 of 3: phosphatidate cytidylyltransferase (EC 2.7.7.41). Genes: OMERI01G28640 (A0A0E0C7Y3), OMERI10G04230 (A0A0E0EWL9)
  a 1,2-diacyl-sn-glycero-3-phosphate + CTP + H(+) = a CDP-1,2-diacyl-sn-glycerol + diphosphate [RHEA:16229]

Not placed at a step:
Other members. Genes: OMERI05G08830 (A0A0E0DPC5), OMERI11G13270 (A0A0E0F6I0)
